# Aminoacyl-tRNA biosynthesis - Thauera sinica
KEGG pathway thk00970
Organism: Thauera sinica (Prokaryotes > Bacteria > Betaproteobacteria > Thauera)
The steps and any description are KEGG's general ones. This genome's genes are matched to them by orthology.
Class: Genetic Information Processing > Translation

## Reactions
- L-Tyrosine => L-Tyrosyl-tRNA(Tyr). ATP + L-Tyrosine + tRNA(Tyr) <=> AMP + Diphosphate + L-Tyrosyl-tRNA(Tyr) (R02918, EC 6.1.1.1). Catalysed by tyrosyl-tRNA synthetase: CCZ27_13135.
- L-Alanine => L-Alanyl-tRNA. ATP + L-Alanine + tRNA(Ala) <=> AMP + Diphosphate + L-Alanyl-tRNA (R03038, EC 6.1.1.7). Catalysed by alanyl-tRNA synthetase: CCZ27_13595.
- L-Arginine => L-Arginyl-tRNA(Arg). ATP + L-Arginine + tRNA(Arg) <=> AMP + Diphosphate + L-Arginyl-tRNA(Arg) (R03646, EC 6.1.1.19). Catalysed by arginyl-tRNA synthetase: CCZ27_16760.
- L-Asparaginyl-tRNA(Asn) => L-Aspartyl-tRNA(Asn). L-Asparaginyl-tRNA(Asn) + L-Glutamate + Orthophosphate + ADP <=> L-Aspartyl-tRNA(Asn) + L-Glutamine + ATP + H2O (R04212, EC 6.3.5.6). Catalysed by aspartyl-tRNA(Asn)/glutamyl-tRNA(Gln) amidotransferase subunit A: CCZ27_21215; aspartyl-tRNA(Asn)/glutamyl-tRNA(Gln) amidotransferase subunit B: CCZ27_21205; aspartyl-tRNA(Asn)/glutamyl-tRNA(Gln) amidotransferase subunit C: CCZ27_21220.
- L-Cysteine => L-Cysteinyl-tRNA(Cys). ATP + L-Cysteine + tRNA(Cys) <=> AMP + Diphosphate + L-Cysteinyl-tRNA(Cys) (R03650, EC 6.1.1.16). Catalysed by cysteinyl-tRNA synthetase: CCZ27_04490.
- L-Glutamine => Glutaminyl-tRNA. ATP + L-Glutamine + tRNA(Gln) <=> AMP + Diphosphate + Glutaminyl-tRNA (R03652, EC 6.1.1.18). Catalysed by glutaminyl-tRNA synthetase: CCZ27_01680.
- Glutaminyl-tRNA => L-Glutamyl-tRNA(Gln). Glutaminyl-tRNA + L-Glutamate + Orthophosphate + ADP <=> L-Glutamyl-tRNA(Gln) + L-Glutamine + ATP + H2O (R03905, EC 6.3.5.7). Catalysed by aspartyl-tRNA(Asn)/glutamyl-tRNA(Gln) amidotransferase subunit A: CCZ27_21215; aspartyl-tRNA(Asn)/glutamyl-tRNA(Gln) amidotransferase subunit B: CCZ27_21205; aspartyl-tRNA(Asn)/glutamyl-tRNA(Gln) amidotransferase subunit C: CCZ27_21220.
- Glycine => Glycyl-tRNA(Gly). ATP + Glycine + tRNA(Gly) <=> AMP + Diphosphate + Glycyl-tRNA(Gly) (R03654, EC 6.1.1.14). Catalysed by glycyl-tRNA synthetase alpha chain: glyQ (CCZ27_00670).
- L-Histidine => L-Histidyl-tRNA(His). ATP + L-Histidine + tRNA(His) <=> AMP + Diphosphate + L-Histidyl-tRNA(His) (R03655, EC 6.1.1.21). Catalysed by histidyl-tRNA synthetase: CCZ27_02230.
- L-Isoleucine => L-Isoleucyl-tRNA(Ile). ATP + L-Isoleucine + tRNA(Ile) <=> AMP + Diphosphate + L-Isoleucyl-tRNA(Ile) (R03656, EC 6.1.1.5). Catalysed by isoleucyl-tRNA synthetase: CCZ27_10070.
- L-Leucine => L-Leucyl-tRNA. ATP + L-Leucine + tRNA(Leu) <=> AMP + Diphosphate + L-Leucyl-tRNA (R03657, EC 6.1.1.4). Catalysed by leucyl-tRNA synthetase: CCZ27_03045.
- L-Lysine => L-Lysyl-tRNA. ATP + L-Lysine + tRNA(Lys) <=> AMP + Diphosphate + L-Lysyl-tRNA (R03658, EC 6.1.1.6). Catalysed by lysyl-tRNA synthetase, class II: lysS (CCZ27_11490).
- L-Methionine => L-Methionyl-tRNA. ATP + L-Methionine + tRNA(Met) <=> AMP + Diphosphate + L-Methionyl-tRNA (R03659, EC 6.1.1.10). Catalysed by methionyl-tRNA synthetase: CCZ27_03095.
- L-Methionyl-tRNA + 10-Formyltetrahydrofolate <=> Tetrahydrofolate + N-Formylmethionyl-tRNA (R03940, EC 2.1.2.9). Catalysed by methionyl-tRNA formyltransferase: CCZ27_20380.
- L-Phenylalanine => L-Phenylalanyl-tRNA(Phe). ATP + L-Phenylalanine + tRNA(Phe) <=> AMP + Diphosphate + L-Phenylalanyl-tRNA(Phe) (R03660, EC 6.1.1.20). Catalysed by phenylalanyl-tRNA synthetase alpha chain: CCZ27_04825; phenylalanyl-tRNA synthetase beta chain: CCZ27_04830.
- L-Proline => L-Prolyl-tRNA(Pro). ATP + L-Proline + tRNA(Pro) <=> AMP + Diphosphate + L-Prolyl-tRNA(Pro) (R03661, EC 6.1.1.15). Catalysed by prolyl-tRNA synthetase: CCZ27_13470.
- L-Serine => L-Seryl-tRNA(Ser). ATP + L-Serine + tRNA(Ser) <=> AMP + Diphosphate + L-Seryl-tRNA(Ser) (R03662, EC 6.1.1.11). Catalysed by seryl-tRNA synthetase: CCZ27_10175.
- L-Threonine => L-Threonyl-tRNA(Thr). ATP + L-Threonine + tRNA(Thr) <=> AMP + Diphosphate + L-Threonyl-tRNA(Thr) (R03663, EC 6.1.1.3). Catalysed by threonyl-tRNA synthetase: CCZ27_04805.
- L-Tryptophan => L-Tryptophanyl-tRNA(Trp). ATP + L-Tryptophan + tRNA(Trp) <=> AMP + Diphosphate + L-Tryptophanyl-tRNA(Trp) (R03664, EC 6.1.1.2). Catalysed by tryptophanyl-tRNA synthetase: CCZ27_17265.
- L-Aspartate => L-Aspartyl-tRNA(Asp). tRNA(Asp) + L-Aspartate + ATP <=> L-Aspartyl-tRNA(Asp) + Diphosphate + AMP (R05577, EC 6.1.1.12). Catalysed by aspartyl-tRNA synthetase: CCZ27_02890.
- L-Glutamate => L-Glutamyl-tRNA(Glu). tRNA(Glu) + L-Glutamate + ATP <=> L-Glutamyl-tRNA(Glu) + Diphosphate + AMP (R05578, EC 6.1.1.17). Catalysed by glutamyl-tRNA synthetase: CCZ27_04660.
- L-Serine => L-Seryl-tRNA(Sec). ATP + L-Serine + tRNA(Sec) <=> AMP + Diphosphate + L-Seryl-tRNA(Sec) (R08218, EC 6.1.1.11). Catalysed by seryl-tRNA synthetase: CCZ27_10175.
- L-Seryl-tRNA(Sec) => L-Selenocysteinyl-tRNA(Sec). L-Seryl-tRNA(Sec) + Selenophosphoric acid <=> L-Selenocysteinyl-tRNA(Sec) + Orthophosphate (R08219, EC 2.9.1.1). Catalysed by L-seryl-tRNA(Ser) seleniumtransferase: CCZ27_20415.

## Other genes on the map
- CCZ27_03145: tRNA-Ala [K14218]
- CCZ27_04150: tRNA-Ala [K14218]
- CCZ27_04165: tRNA-Ala [K14218]
- CCZ27_09370: tRNA-Ala [K14218]
- CCZ27_11965: tRNA-Ala [K14218]
- CCZ27_12035: tRNA-Ala [K14218]
- CCZ27_22455: tRNA-Ala [K14218]
- CCZ27_03255: tRNA-Arg [K14219]
- CCZ27_06180: tRNA-Arg [K14219]
- CCZ27_10160: tRNA-Arg [K14219]
- CCZ27_10165: tRNA-Arg [K14219]
- CCZ27_21305: tRNA-Arg [K14219]
- CCZ27_07135: tRNA-Asn [K14220]
- CCZ27_07140: tRNA-Asn [K14220]
- CCZ27_04160: tRNA-Asp [K14221]
- CCZ27_04175: tRNA-Asp [K14221]
- CCZ27_07380: tRNA-Cys [K14222]
- CCZ27_00270: tRNA-Gln [K14223]
- CCZ27_04155: tRNA-Glu [K14224]
- CCZ27_04170: tRNA-Glu [K14224]
- CCZ27_07385: tRNA-Gly [K14225]
- CCZ27_07395: tRNA-Gly [K14225]
- CCZ27_07585: tRNA-Gly [K14225]
- CCZ27_14625: tRNA-Gly [K14225]
- CCZ27_18385: tRNA-Gly [K14225]
- CCZ27_06175: tRNA-His [K14226]
- CCZ27_03140: tRNA-Ile [K14227]
- CCZ27_09375: tRNA-Ile [K14227]
- CCZ27_12040: tRNA-Ile [K14227]
- CCZ27_22450: tRNA-Ile [K14227]
- CCZ27_02110: tRNA-Leu [K14228]
- CCZ27_02285: tRNA-Leu [K14228]
- CCZ27_02290: tRNA-Leu [K14228]
- CCZ27_07640: tRNA-Leu [K14228]
- CCZ27_08660: tRNA-Leu [K14228]
- CCZ27_10305: tRNA-Leu [K14228]
- CCZ27_20245: tRNA-Leu [K14228]
- CCZ27_16450: tRNA-Lys [K14229]
- CCZ27_21725: tRNA-Lys [K14229]
- CCZ27_00595: tRNA-Met [K14230]
- CCZ27_02975: tRNA-Met [K14230]
- CCZ27_11305: tRNA-Met [K14230]
- CCZ27_12915: tRNA-Met [K14230]
- CCZ27_02500: tRNA-Phe [K14231]
- CCZ27_03470: tRNA-Pro [K14232]
- CCZ27_04845: tRNA-Pro [K14232]
- CCZ27_06185: tRNA-Pro [K14232]
- CCZ27_04055: tRNA-Ser [K14233]
- CCZ27_04995: tRNA-Ser [K14233]
- CCZ27_07970: tRNA-Ser [K14233]
- CCZ27_10120: tRNA-Ser [K14233]
- CCZ27_11330: tRNA-Thr [K14234]
- CCZ27_12920: tRNA-Thr [K14234]
- CCZ27_14620: tRNA-Thr [K14234]
- CCZ27_14610: tRNA-Trp [K14235]
- CCZ27_14630: tRNA-Tyr [K14236]
- CCZ27_04800: tRNA-Val [K14237]
- CCZ27_08155: tRNA-Val [K14237]
- CCZ27_08290: tRNA-Val [K14237]
- CCZ27_08295: tRNA-Val [K14237]
